Glycolysis/gluconeogenesis in Clostridioides difficile ERR2221225
Subsystem of AGORA2 Clostridioides difficile ERR2221225, a genome-scale metabolic model of Clostridioides difficile ERR2221225, version 2.01. It holds 33 reactions and 42 genes.

reaction | equation | compartment | EC | gene rule | PMID
6PHBG: 6-phospho-beta-glucosidase | H2O + Salicin 6-phosphate => 2-(Hydroxymethyl)phenol + D-Glucose 6-phosphate | cytosol | 3.2.1.86 | ERR2221225.contigs.RAST.CDS.458 or ERR2221225.contigs.RAST.CDS.3099 or ERR2221225.contigs.RAST.CDS.3144 or ERR2221225.contigs.RAST.CDS.1479 or ERR2221225.contigs.RAST.CDS.734 or ERR2221225.contigs.RAST.CDS.2956 or ERR2221225.contigs.RAST.CDS.3124 or ERR2221225.contigs.RAST.CDS.3125 or ERR2221225.contigs.RAST.CDS.452 | -
G6PI: alpha-D-Glucose 6-phosphate ketol-isomerase | D-Glucose 6-phosphate <=> beta-D-glucose 6-phosphate | cytosol | 5.3.1.9 | ERR2221225.contigs.RAST.CDS.2271 | -
G6PI3: beta-D-Glucose 6-phosphate ketol-isomerase | beta-D-glucose 6-phosphate <=> D-Fructose 6-phosphate | cytosol | 5.3.1.9 | ERR2221225.contigs.RAST.CDS.2271 | -
PFK: Phosphofructokinase | ATP + D-Fructose 6-phosphate => ADP + D-Fructose 1,6-bisphosphate + H+ | cytosol | 2.7.1.11 | ERR2221225.contigs.RAST.CDS.2192 | -
FBA: Fructose-Bisphosphate Aldolase | D-Fructose 1,6-bisphosphate <=> Dihydroxyacetone phosphate + Glyceraldehyde 3-phosphate | cytosol | 4.1.2.13 | ERR2221225.contigs.RAST.CDS.447 or ERR2221225.contigs.RAST.CDS.750 | -
TPI: Triose-Phosphate Isomerase | Dihydroxyacetone phosphate <=> Glyceraldehyde 3-phosphate | cytosol | 5.3.1.1 | ERR2221225.contigs.RAST.CDS.1709 | -
D_GLY3PRi: glyceraldehyde-3-phosphate dehydrogenase (NADP+) irreversible | Glyceraldehyde 3-phosphate + H2O + NADP+ => 3-Phospho-D-glycerate + 2 H+ + NADPH | cytosol | - | ERR2221225.contigs.RAST.CDS.315 | -
PGK: Phosphoglycerate Kinase | 3-Phospho-D-glycerate + ATP <=> 3-Phospho-D-glyceroyl phosphate + ADP | cytosol | 2.7.2.3 | ERR2221225.contigs.RAST.CDS.1710 | -
GAPD: Glyceraldehyde-3-Phosphate Dehydrogenase | Glyceraldehyde 3-phosphate + NAD+ + phosphate <=> 3-Phospho-D-glyceroyl phosphate + H+ + NADH | cytosol | 1.2.1.12, 1.2.1.59 | ERR2221225.contigs.RAST.CDS.1711 or ERR2221225.contigs.RAST.CDS.2507 | -
PGM: Phosphoglycerate Mutase | D-Glycerate 2-phosphate <=> 3-Phospho-D-glycerate | cytosol | 5.4.2.1, 5.4.2.11, 5.4.2.12 | ERR2221225.contigs.RAST.CDS.2555 or ERR2221225.contigs.RAST.CDS.1708 | -
FBP: Fructose-Bisphosphatase | D-Fructose 1,6-bisphosphate + H2O => D-Fructose 6-phosphate + phosphate | cytosol | 3.1.3.11 | ERR2221225.contigs.RAST.CDS.1151 | -
PGI: Glucose-6-Phosphate Isomerase | D-Glucose 6-phosphate <=> D-Fructose 6-phosphate | cytosol | 5.3.1.9 | ERR2221225.contigs.RAST.CDS.2271 | -
PGMT2: phosphoglucomutase | beta D-Glucose 1-phosphate <=> beta-D-glucose 6-phosphate | cytosol | 5.4.2.2 | ERR2221225.contigs.RAST.CDS.454 or ERR2221225.contigs.RAST.CDS.3464 | -
6PHBG2: Salicin 6 phosphate glucohydrolase | H2O + Salicin 6-phosphate => 2-(Hydroxymethyl)phenol + beta-D-glucose 6-phosphate | cytosol | 3.2.1.86 | ERR2221225.contigs.RAST.CDS.3124 or ERR2221225.contigs.RAST.CDS.452 or ERR2221225.contigs.RAST.CDS.3125 or ERR2221225.contigs.RAST.CDS.2956 or ERR2221225.contigs.RAST.CDS.3144 or ERR2221225.contigs.RAST.CDS.1479 or ERR2221225.contigs.RAST.CDS.734 or ERR2221225.contigs.RAST.CDS.3099 or ERR2221225.contigs.RAST.CDS.458 | -
AB6PGH: Arbutin 6-phosphate glucohydrolase | Arbutin 6-phosphate + H2O => D-Glucose 6-phosphate + Hydroquinone | cytosol | 3.2.1.86 | ERR2221225.contigs.RAST.CDS.3099 or ERR2221225.contigs.RAST.CDS.458 or ERR2221225.contigs.RAST.CDS.3124 or ERR2221225.contigs.RAST.CDS.3125 or ERR2221225.contigs.RAST.CDS.452 or ERR2221225.contigs.RAST.CDS.3144 or ERR2221225.contigs.RAST.CDS.2956 or ERR2221225.contigs.RAST.CDS.1479 or ERR2221225.contigs.RAST.CDS.734 | -
AB6PGH2: Arbutin 6-phosphate glucohydrolase | Arbutin 6-phosphate + H2O => beta-D-glucose 6-phosphate + Hydroquinone | cytosol | 3.2.1.86 | ERR2221225.contigs.RAST.CDS.3124 or ERR2221225.contigs.RAST.CDS.452 or ERR2221225.contigs.RAST.CDS.3125 or ERR2221225.contigs.RAST.CDS.3144 or ERR2221225.contigs.RAST.CDS.1479 or ERR2221225.contigs.RAST.CDS.2956 or ERR2221225.contigs.RAST.CDS.734 or ERR2221225.contigs.RAST.CDS.3099 or ERR2221225.contigs.RAST.CDS.458 | -
ALCD2x: alcohol dehydrogenase (ethanol) | Ethanol + NAD+ <=> Acetaldehyde + H+ + NADH | cytosol | 1.1.1.1, 1.1.1.71 | ERR2221225.contigs.RAST.CDS.713 or ERR2221225.contigs.RAST.CDS.3134 or ERR2221225.contigs.RAST.CDS.3019 or ERR2221225.contigs.RAST.CDS.1761 or ERR2221225.contigs.RAST.CDS.2978 | -
ALDD2x: Aldehyde Dehydrogenase (Acetaldehyde, NAD) | Acetaldehyde + H2O + NAD+ => Acetate + 2 H+ + NADH | cytosol | 1.2.1.3, 1.2.1.5 | ERR2221225.contigs.RAST.CDS.3446 | -
ACS: Acetyl Coenzyme A Synthetase | Acetate + ATP + CoA => Acetyl-CoA + AMP + Diphosphate | cytosol | 6.2.1.1 | - | -
PDHbr: pyruvate dehydrogenase (dihydrolipoamide) reversible | S-Acetyldihydrolipoamide + CoA <=> Acetyl-CoA + dihydrolipoamide | cytosol | 2.3.1.12 | ERR2221225.contigs.RAST.CDS.1402 | -
PDHc: pyruvate dehydrogenase (dihydrolipoamide dehydrogenase) | dihydrolipoamide + NAD+ => H+ + lipoamide + NADH | cytosol | 1.8.1.4 | ERR2221225.contigs.RAST.CDS.1570 or ERR2221225.contigs.RAST.CDS.1403 or ERR2221225.contigs.RAST.CDS.3022 | -
PDHa: pyruvate dehydrogenase (lipoamide) | H+ + lipoamide + Pyruvate => S-Acetyldihydrolipoamide + CO2 | cytosol | 1.2.4.1 | - | -
BGLA1: 6-phospho-beta-glucosidase | 6-Phospho-beta-D-glucosyl-(1,4)-D-glucose + H2O => D-Glucose 6-phosphate + D-glucose | cytosol | 3.2.1.86 | ERR2221225.contigs.RAST.CDS.3125 or ERR2221225.contigs.RAST.CDS.452 or ERR2221225.contigs.RAST.CDS.3124 or ERR2221225.contigs.RAST.CDS.3144 or ERR2221225.contigs.RAST.CDS.2956 or ERR2221225.contigs.RAST.CDS.1479 or ERR2221225.contigs.RAST.CDS.734 or ERR2221225.contigs.RAST.CDS.3099 or ERR2221225.contigs.RAST.CDS.458 | -
HEX1: Hexokinase (D-Glucose:ATP) | ATP + D-glucose => ADP + D-Glucose 6-phosphate + H+ | cytosol | 2.7.1.1, 2.7.1.2 | - | -
ENO: Enolase | D-Glycerate 2-phosphate <=> H2O + Phosphoenolpyruvate | cytosol | 4.2.1.11 | ERR2221225.contigs.RAST.CDS.1707 | -
PYK: Pyruvate Kinase | ADP + H+ + Phosphoenolpyruvate => ATP + Pyruvate | cytosol | 2.7.1.40 | ERR2221225.contigs.RAST.CDS.2193 | -
LDH_L: L-Lactate Dehydrogenase | L-lactate + NAD+ <=> H+ + NADH + Pyruvate | cytosol | 1.1.1.27 | ERR2221225.contigs.RAST.CDS.3490 | -
PPDK: Pyruvate,phosphate dikinase. | ATP + phosphate + Pyruvate => AMP + H+ + Phosphoenolpyruvate + Diphosphate | cytosol | 2.7.9.1 | ERR2221225.contigs.RAST.CDS.1836 | -
PPS: phosphoenolpyruvate synthase | ATP + H2O + Pyruvate => AMP + 2 H+ + Phosphoenolpyruvate + phosphate | cytosol | 2.7.9.2 | ERR2221225.contigs.RAST.CDS.317 | -
FRUK: fructose-1-phosphate kinase | ATP + D-Fructose 1-phosphate => ADP + D-Fructose 1,6-bisphosphate + H+ | cytosol | 2.7.1.56 | ERR2221225.contigs.RAST.CDS.3382 and ERR2221225.contigs.RAST.CDS.934 | -
GLGC: glucose-1-phosphate adenylyltransferase | ATP + D-Glucose 1-phosphate + H+ => ADP alpha-D-glucoside(2-) + Diphosphate | cytosol | 2.7.7.27 | ERR2221225.contigs.RAST.CDS.822 and ERR2221225.contigs.RAST.CDS.821 | -
PFK_2: Phosphofructokinase | ATP + D-Tagatose 6-phosphate => ADP + H+ + D-Tagatose 1,6-biphosphate | cytosol | 2.7.1.11 | (ERR2221225.contigs.RAST.CDS.3382 and ERR2221225.contigs.RAST.CDS.934) or ERR2221225.contigs.RAST.CDS.2192 | -
r0392: D-Glyceraldehyde:NAD+ Oxidoreductase Ec:1.2.1.3 | D-Glyceraldehyde + H2O + NAD+ <=> D-glycerate + 2 H+ + NADH | cytosol | 1.2.1.3 | ERR2221225.contigs.RAST.CDS.3446 | -